Organism: Cyanidioschyzon merolae
Source: MapMan bin assignment (Mercator4 X4, Ensembl Plants 39)

Nucleocytoplasmic transport (15):
- CYME_CMG035C (probable Ran GTPase activating protein)
- CYME_CMG145C (hypothetical protein, conserved)
- CYME_CMH178C (similar to GTPase-activating protein)
- CYME_CMH179C (similar to nucleoporin 155kD)
- CYME_CMI255C (importin beta-3 subunit)
- CYME_CML289C (hypothetical protein)
- CYME_CMM309C (similar to WD-repeat protein aladin)
- CYME_CMN027C (probable chromosome segregation protein CSE1)
- CYME_CMO056C (probable importin beta gene)
- CYME_CMP228C (hypothetical protein, conserved)
- CYME_CMR125C (similar to nucleoporin complex subunit)
- CYME_CMS276C (exportin 1)
- CYME_CMS459C (similar to RNA export mediator)
- CYME_CMT096C (nuclear transport factor importin alpha)
- CYME_CMT257C (small GTP-binding protein of Ran family)

MapMan bin: Protein translocation > nucleus
Identifier: 23.5
Parent bin: Protein translocation
Child terms with annotated genes: Protein translocation > nucleus > nucleocytoplasmic transport (15)
